Organism: Durio zibethinus
Source: MapMan bin assignment (PLAZA 5.0)

Plastidial exonuclease (1):
Duzib177G0330

MapMan bin: Cell cycle organisation > organellar DNA replication > RNA primer removal
Identifier: 13.5.6
Parent bin: Cell cycle organisation > organellar DNA replication
Child terms with annotated genes: Cell cycle organisation > organellar DNA replication > RNA primer removal > plastidial RNA exonuclease (1)
